Pyruvate fermentation to lactate in Roseitalea porphyridii

Class: Fermentation. Proteins placed by automatic annotation (unreviewed entries).

Sub-pathway: (S)-lactate from pyruvate
Step 1 of 1: L-lactate dehydrogenase (EC 1.1.1.27). Genes: ldh (E0E05_07980, A0A4P6V116)
  (S)-lactate + NAD(+) = pyruvate + NADH + H(+) [RHEA:23444]
